Transport, Outer Membrane Porin in Thermovibrio ammonificans HB 1
Subsystem of EMBL GEMs Thermovibrio ammonificans HB 1, a genome-scale metabolic model of Thermovibrio ammonificans HB 1. It holds 38 reactions and 2 genes.
The model file names no subsystems; reactions are grouped by the subsystem or pathway that their identifiers have in BiGG, VMH, KEGG or MetaCyc, so a group may be only a fragment of its pathway.

1. Acetate transport via diffusion (extracellular to periplasm) (ACtex)
   Acetate [extracellular space] <=> Acetate [periplasm]
   Genes: WP_013537838.1 or WP_013538353.1

2. Adenine transport via diffusion (extracellular to periplasm) (ADEtex)
   Adenine [extracellular space] <=> Adenine [periplasm]

3. D-alanyl-D-alanine (DalaDala) transport via diffusion (extracellular to periplasm) (ALAALAtex)
   D-Alanyl-D-alanine [extracellular space] <=> D-Alanyl-D-alanine [periplasm]

4. Butyrate transport via diffusion (extracellular to periplasm) (BUTtex)
   Butyrate (n-C4:0) [extracellular space] <=> Butyrate (n-C4:0) [periplasm]
   Genes: WP_013537838.1 or WP_013538353.1

5. Calcium (Ca+2) transport via diffusion (extracellular to periplasm) (CA2tex), EC 3.6.3.8
   Calcium [extracellular space] <=> Calcium [periplasm]
   Genes: WP_013537838.1 or WP_013538353.1

6. L-Cysteinylglycine transport via diffusion (extracellular to periplasm) (CGLYtex)
   Cys-Gly [extracellular space] <=> Cys-Gly [periplasm]

7. Chloride (Cl-1) transport via diffusion (extracellular to periplasm) (CLtex)
   Chloride [extracellular space] <=> Chloride [periplasm]
   Genes: WP_013537838.1 or WP_013538353.1

8. CO2 transport via diffusion (extracellular to periplasm) (CO2tex)
   CO2 [extracellular space] <=> CO2 [periplasm]
   Genes: WP_013537838.1 or WP_013538353.1

9. Cobalt (Co+2) transport via diffusion (extracellular to periplasm) (COBALT2tex)
   Co2+ [extracellular space] <=> Co2+ [periplasm]
   Genes: WP_013537838.1 or WP_013538353.1

10. Copper (Cu+2) transport via diffusion (extracellular to periplasm) (CU2tex)
   Cu2+ [extracellular space] <=> Cu2+ [periplasm]
   Genes: WP_013537838.1 or WP_013538353.1

11. Decanoate transport via diffusion (extracellular to periplasm) (DCAtex)
   Decanoate (n-C10:0) [extracellular space] <=> Decanoate (n-C10:0) [periplasm]

12. Ethanol transport via diffusion (extracellular to periplasm) (ETOHtex)
   Ethanol [extracellular space] <=> Ethanol [periplasm]
   Genes: WP_013537838.1 or WP_013538353.1

13. Formaldehyde transport via diffusion (extracellular to periplasm) (FALDtex)
   Formaldehyde [extracellular space] <=> Formaldehyde [periplasm]

14. Iron (II) transport via diffusion (extracellular to periplasm) (FE2tex)
   Fe2+ [extracellular space] <=> Fe2+ [periplasm]
   Genes: WP_013537838.1 or WP_013538353.1

15. Iron (III) transport via diffusion (extracellular to periplasm) (FE3tex)
   Fe3+ [extracellular space] <=> Fe3+ [periplasm]
   Genes: WP_013537838.1 or WP_013538353.1

16. D-glucuronat transport via diffusion (extracellular to periplasm) (GLCURtex)
   D-Glucuronate [extracellular space] <=> D-Glucuronate [periplasm]
   Genes: WP_013537838.1 or WP_013538353.1

17. Glycerol transport via diffusion (extracellular to periplasm) (GLYCtex)
   Glycerol [extracellular space] <=> Glycerol [periplasm]
   Genes: WP_013537838.1 or WP_013538353.1

18. H2O transport via diffusion (extracellular to periplasm) (H2Otex)
   H2O [extracellular space] <=> H2O [periplasm]
   Genes: WP_013537838.1 or WP_013538353.1 (can also be spontaneous)

19. Hydrogen transport via diffusion (extracellular to periplasm) (H2tex)
   H2 [extracellular space] <=> H2 [periplasm]
   Genes: WP_013537838.1 or WP_013538353.1

20. Proton transport via diffusion (extracellular to periplasm) (Htex)
   H+ [extracellular space] <=> H+ [periplasm]
   Genes: WP_013537838.1 or WP_013538353.1

21. L-isoleucine transport via diffusion (extracellular to periplasm) (ILEtex)
   L-Isoleucine [extracellular space] <=> L-Isoleucine [periplasm]
   Genes: WP_013537838.1 or WP_013538353.1

22. Potassium transport via diffusion (extracellular to periplasm) (Ktex)
   Potassium [extracellular space] <=> Potassium [periplasm]
   Genes: WP_013537838.1 or WP_013538353.1

23. L-leucine transport via diffusion (extracellular to periplasm) (LEUtex)
   L-Leucine [extracellular space] <=> L-Leucine [periplasm]
   Genes: WP_013537838.1 or WP_013538353.1

24. Methanol transport via diffusion (extracellular to periplasm) (MEOHtex)
   Methanol [extracellular space] <=> Methanol [periplasm]
   Genes: WP_013537838.1 or WP_013538353.1

25. Magnesium (Mg+2) transport via diffusion (extracellular to periplasm) (MG2tex)
   Magnesium [extracellular space] <=> Magnesium [periplasm]
   Genes: WP_013537838.1 or WP_013538353.1

26. Manganese (Mn+2) transport via diffusion (extracellular to periplasm) (MNtex)
   Mn2+ [extracellular space] <=> Mn2+ [periplasm]
   Genes: WP_013537838.1 or WP_013538353.1

27. Sodium transport via diffusion (extracellular to periplasm) (NAtex)
   Sodium [extracellular space] <=> Sodium [periplasm]
   Genes: WP_013537838.1 or WP_013538353.1

28. Ammonia transport via diffusion (extracellular to periplasm) (NH4tex)
   Ammonium [extracellular space] <=> Ammonium [periplasm]
   Genes: WP_013537838.1 or WP_013538353.1 (can also be spontaneous)

29. Nickel transport via diffusion (extracellular to periplasm) (NI2tex)
   Nickel [extracellular space] <=> Nickel [periplasm]
   Genes: WP_013537838.1 or WP_013538353.1

30. Nitrite transport via diffusion (extracellular to periplasm) (NO2tex)
   Nitrite [extracellular space] <=> Nitrite [periplasm]
   Genes: WP_013537838.1 or WP_013538353.1

31. Nitrate transport via diffusion (extracellular to periplasm) (NO3tex)
   Nitrate [extracellular space] <=> Nitrate [periplasm]
   Genes: WP_013537838.1 or WP_013538353.1

32. Octanoate transport via diffusion (extracellular to periplasm) (OCTAtex)
   Octanoate (n-C8:0) [extracellular space] <=> Octanoate (n-C8:0) [periplasm]

33. Phosphate transport via diffusion (extracellular to periplasm) (PItex)
   Phosphate [extracellular space] <=> Phosphate [periplasm]
   Genes: WP_013537838.1 or WP_013538353.1

34. Propionate transport via diffusion (PPAtex)
   Propionate (n-C3:0) [extracellular space] <=> Propionate (n-C3:0) [periplasm]
   Genes: WP_013537838.1 or WP_013538353.1

35. Pyruvate transport via diffusion (extracellular to periplasm) (PYRtex)
   Pyruvate [extracellular space] <=> Pyruvate [periplasm]
   Genes: WP_013537838.1 or WP_013538353.1

36. Sulfate transport via diffusion (extracellular to periplasm) (SO4tex)
   Sulfate [extracellular space] <=> Sulfate [periplasm]
   Genes: WP_013537838.1 or WP_013538353.1

37. L-valine transport via diffusion (extracellular to periplasm) (VALtex)
   L-Valine [extracellular space] <=> L-Valine [periplasm]
   Genes: WP_013537838.1 or WP_013538353.1

38. Zinc (Zn+2) transport via diffusion (extracellular to periplasm) (Zn2tex)
   Zinc [extracellular space] <=> Zinc [periplasm]
   Genes: WP_013537838.1 or WP_013538353.1

Genes: WP_013537838.1, WP_013538353.1